Pathway: Vancomycin resistance - Psychroserpens ponticola
KEGG pathway ppon01502
Organism: Psychroserpens ponticola (Prokaryotes > Bacteria > Bacteroidota > Psychroserpens)
The steps and any description are KEGG's general ones. This genome's genes are matched to them by orthology.
Class: Human Diseases > Drug resistance: antimicrobial

[Genes]
* MUN68_011900: M15 family metallopeptidase [K08641; EC 3.4.13.22]
* MUN68_012920: D-alanine--D-alanine ligase [K01921; EC 6.3.2.4]
* alr (MUN68_017155): alanine racemase [K01775; EC 5.1.1.1]
* MUN68_013165: UDP-N-acetylmuramoyl-tripeptide--D-alanyl-D-alanine ligase [K01929; EC 6.3.2.10]
* mraY (MUN68_013970): phospho-N-acetylmuramoyl-pentapeptide-transferase [K01000; EC 2.7.8.13]
* murG (MUN68_013955): undecaprenyldiphospho-muramoylpentapeptide beta-N-acetylglucosaminyltransferase [K02563; EC 2.4.1.227]
